A KEGG organism pathway
Organism: Pontibacter sp. SGAir0037 (Prokaryotes > Bacteria > Bacteroidota > Pontibacter)
Derived from the reference map by orthology, which does not show that the pathway is active here.
Only part of this genome's gene assignments is listed here.

Reactions:
  3-Oxohexanoyl-CoA <=> Butanoyl-CoA + Acetyl-CoA. Acetyl-CoA + Butanoyl-CoA <=> CoA + 3-Oxohexanoyl-CoA (R01177, EC 2.3.1.9). Catalysed by acetyl-CoA C-acetyltransferase: C1N53_03050.
  Acetoacetyl-CoA <=> Acetyl-CoA. 2 Acetyl-CoA <=> CoA + Acetoacetyl-CoA (R00238, EC 2.3.1.9). Catalysed by acetyl-CoA C-acetyltransferase: C1N53_03050.

This pathway is Fatty acid degradation - Pontibacter sp. SGAir0037.
KEGG pathway pont00071
Class: Metabolism > Lipid metabolism
